Organism: Serinibacter arcticus. Proteins placed by automatic annotation (unreviewed entries).

Sub-pathway: D-glyceraldehyde 3-phosphate and glycerone phosphate from D-glucose
Step 2 of 4: glucose-6-phosphate isomerase (EC 5.3.1.9). Genes: pgi (C8046_13100, A0A2U1ZWY4), pgi (SERN_1334, A0A4Z1E1V5)
  alpha-D-glucose 6-phosphate = beta-D-fructose 6-phosphate [RHEA:11816]
Step 3 of 4: diphosphate--fructose-6-phosphate 1-phosphotransferase (EC 2.7.1.90). Genes: pfp (C8046_03230, A0A2U1ZS92), pfp (SERN_2427, A0A4Z1DZ07)
  beta-D-fructose 6-phosphate + diphosphate = beta-D-fructose 1,6-bisphosphate + phosphate + H(+) [RHEA:13613]
Step 3 of 4: 6-phosphofructokinase (EC 2.7.1.11). Genes: C8046_01680 (A0A2U1ZRM9), pfkA (SERN_2137, A0A4Z1DY74)
  beta-D-fructose 6-phosphate + ATP = beta-D-fructose 1,6-bisphosphate + ADP + H(+) [RHEA:16109]
Step 4 of 4: fructose-bisphosphate aldolase (EC 4.1.2.13). Genes: C8046_14560 (A0A2U1ZXG9), SERN_1538 (A0A4Z1E0U5)
  beta-D-fructose 1,6-bisphosphate = D-glyceraldehyde 3-phosphate + dihydroxyacetone phosphate [RHEA:14729]

Sub-pathway: D-glyceraldehyde 3-phosphate from glycerone phosphate
Step 1 of 1: triose-phosphate isomerase (EC 5.3.1.1). Genes: tpiA (C8046_01895, A0A2U1ZRS3), tpiA (SERN_2169, A0A4Z1DYD7)
  D-glyceraldehyde 3-phosphate = dihydroxyacetone phosphate [RHEA:18585]

Sub-pathway: pyruvate from D-glyceraldehyde 3-phosphate
Step 2 of 5: phosphoglycerate kinase (EC 2.7.2.3). Genes: pgk (C8046_01890, A0A2U1ZRN4), pgk (SERN_2168, A0A4Z1DXZ9)
  (2R)-3-phosphoglycerate + ATP = (2R)-3-phospho-glyceroyl phosphate + ADP [RHEA:14801]
Step 3 of 5: phosphoglycerate mutase (2,3-diphosphoglycerate-dependent) (EC 5.4.2.11); phosphoglycerate mutase (2,3-diphosphoglycerate-independent) (EC 5.4.2.12). Genes: gpmA (C8046_03850, A0A2U1ZSI0), gpmA (C8046_07970, A0A2U1ZUC6), gpmA (SERN_2498, A0A4Z1DZ11), gpmA (SERN_0664, A0A4Z1E6Z8)
  (2R)-2-phosphoglycerate = (2R)-3-phosphoglycerate [RHEA:15901]
Step 4 of 5: phosphopyruvate hydratase (EC 4.2.1.11). Genes: eno (C8046_16375, A0A2U1ZYI1), eno (SERN_2780, A0A4Z1DZ14)
  (2R)-2-phosphoglycerate = phosphoenolpyruvate + H2O [RHEA:10164]
Step 5 of 5: pyruvate kinase (EC 2.7.1.40). Genes: pyk (C8046_01670, A0A2U1ZRJ1), SERN_2125 (A0A4Z1E1K6)
  pyruvate + ATP = phosphoenolpyruvate + ADP + H(+) [RHEA:18157]

Pathway: glycolysis (carbohydrate degradation) in Serinibacter arcticus.
